LPS lipid A biosynthesis in Weissella soli

Class: Bacterial outer membrane biogenesis. Proteins placed by automatic annotation (unreviewed entries).

Member: UDP-N-acetylglucosamine diphosphorylase (EC 2.7.7.23); glucosamine-1-phosphate N-acetyltransferase (EC 2.3.1.157). Genes: glmU (DFP99_0864, A0A288Q8A5)
  N-acetyl-alpha-D-glucosamine 1-phosphate + UTP + H(+) = UDP-N-acetyl-alpha-D-glucosamine + diphosphate [RHEA:13509]
  alpha-D-glucosamine 1-phosphate + acetyl-CoA = N-acetyl-alpha-D-glucosamine 1-phosphate + CoA + H(+) [RHEA:13725]
